sjapgem S.japonica carotenoid curated: vitamin E biosynthesis (tocotrienols)
Organism: Saccharina japonica
4 reactions and 3 genes.

1. γ-tocotrienol methyltransferase (RXN-14918)
   γ-tocotrienol + S-adenosyl-L-methionine → S-adenosyl-L-homocysteine + H+ + α-tocotrienol  (cytosol)
   Genes: SJ10416

2. δ-tocotrienol methyltransferase (RXN-14919)
   S-adenosyl-L-methionine + δ-tocotrienol → β-tocotrienol + H+ + S-adenosyl-L-homocysteine  (cytosol)
   Genes: SJ10416

3. homogentisate geranylgeranyl transferase (RXN-14929)
   homogentisate + geranylgeranyl diphosphate + H+ → diphosphate + 2-methyl-6-geranylgeranyl-1,4-benzoquinol + CO2  (cytosol)
   Genes: SJ01234

4. 2-methyl-6-geranylgeranyl-1,4-benzoquinol methyltransferase (RXN-14917)
   S-adenosyl-L-methionine + 2-methyl-6-geranylgeranyl-1,4-benzoquinol → 2,3-dimethyl-6-geranylgeranyl-1,4-benzoquinol + H+ + S-adenosyl-L-homocysteine  (cytosol)
   Genes: SJ15772

Genes: SJ15772, SJ10416, SJ01234